A KEGG organism pathway
Organism: Noviluteimonas caseinilytica (Prokaryotes > Bacteria > other Gammaproteobacteria > Noviluteimonas)
Derived from the reference map by orthology, which does not show that the pathway is active here.

## Reaction sequence 1
1) Acetyl-CoA + Oxaloacetate <=> Citrate. Citrate + CoA <=> Acetyl-CoA + H2O + Oxaloacetate (R00351, EC 2.3.3.1, 2.3.3.5). Catalysed by citrate synthase: gltA (LYSCAS_17290); 2-methylcitrate synthase: prpC (LYSCAS_04630).
2) Citrate <=> Isocitrate. Citrate <=> cis-Aconitate + H2O (R01325, EC 4.2.1.3). Catalysed by aconitate hydratase: rpfA (LYSCAS_28670). Then: Isocitrate <=> cis-Aconitate + H2O (R01900, EC 4.2.1.3). Catalysed by aconitate hydratase: rpfA. Alternatively: Citrate <=> Isocitrate (R01324, EC 4.2.1.3). Catalysed by aconitate hydratase: rpfA.
3) Isocitrate => 2-Oxoglutarate. Isocitrate + NADP+ <=> Oxalosuccinate + NADPH + H+ (R01899, EC 1.1.1.42). Catalysed by isocitrate dehydrogenase: icd_2 (LYSCAS_12620). Then: Oxalosuccinate <=> 2-Oxoglutarate + CO2 (R00268, EC 1.1.1.42). Catalysed by isocitrate dehydrogenase: icd_2. Alternatively: Isocitrate + NADP+ <=> 2-Oxoglutarate + CO2 + NADPH + H+ (R00267, EC 1.1.1.42). Catalysed by isocitrate dehydrogenase: icd_2. Alternatively: Isocitrate + NAD+ <=> 2-Oxoglutarate + CO2 + NADH + H+ (R00709, EC 1.1.1.41). Catalysed by isocitrate dehydrogenase (NAD+): icd_1 (LYSCAS_02780).
4) 2-Oxoglutarate + Enzyme N6-(lipoyl)lysine => [Dihydrolipoyllysine-residue succinyltransferase] S-succinyldihydrolipoyllysine. 2-Oxoglutarate + Thiamin diphosphate <=> 3-Carboxy-1-hydroxypropyl-ThPP + CO2 (R00621, EC 1.2.4.2). Catalysed by 2-oxoglutarate dehydrogenase E1 component: sucA (LYSCAS_30370). Then: 3-Carboxy-1-hydroxypropyl-ThPP + Enzyme N6-(lipoyl)lysine <=> [Dihydrolipoyllysine-residue succinyltransferase] S-succinyldihydrolipoyllysine + Thiamin diphosphate (R03316, EC 1.2.4.2). Catalysed by 2-oxoglutarate dehydrogenase E1 component: sucA. Alternatively: 2-Oxoglutarate + Enzyme N6-(lipoyl)lysine <=> [Dihydrolipoyllysine-residue succinyltransferase] S-succinyldihydrolipoyllysine + CO2 (R01700, EC 1.2.4.2). Catalysed by 2-oxoglutarate dehydrogenase E1 component: sucA.
5) [Dihydrolipoyllysine-residue succinyltransferase] S-succinyldihydrolipoyllysine <=> Succinyl-CoA + Enzyme N6-(dihydrolipoyl)lysine. Succinyl-CoA + Enzyme N6-(dihydrolipoyl)lysine <=> CoA + [Dihydrolipoyllysine-residue succinyltransferase] S-succinyldihydrolipoyllysine (R02570, EC 2.3.1.61). Catalysed by 2-oxoglutarate dehydrogenase E2 component (dihydrolipoamide succinyltransferase): sucB (LYSCAS_30380).
6) Enzyme N6-(dihydrolipoyl)lysine <=> Enzyme N6-(lipoyl)lysine. Enzyme N6-(dihydrolipoyl)lysine + NAD+ <=> Enzyme N6-(lipoyl)lysine + NADH + H+ (R07618, EC 1.8.1.4). Catalysed by dihydrolipoyl dehydrogenase: lpdA (LYSCAS_15800), ldp (LYSCAS_30390).
7) Succinyl-CoA <=> Succinate. ATP + Succinate + CoA <=> ADP + Orthophosphate + Succinyl-CoA (R00405, EC 6.2.1.5). Catalysed by succinyl-CoA synthetase alpha subunit: sucD (LYSCAS_07600); succinyl-CoA synthetase beta subunit: sucC (LYSCAS_07610).
8) Succinate <=> Fumarate. Quinone + Succinate <=> Hydroquinone + Fumarate (R02164, EC 1.3.5.1). Catalysed by succinate dehydrogenase flavoprotein subunit: sdhA (LYSCAS_24770); succinate dehydrogenase iron-sulfur subunit: sdhB (LYSCAS_24780); succinate dehydrogenase cytochrome b subunit: sdhC (LYSCAS_24750); succinate dehydrogenase membrane anchor subunit: sdhD (LYSCAS_24760).
9) Fumarate <=> (S)-Malate. (S)-Malate <=> Fumarate + H2O (R01082, EC 4.2.1.2). Catalysed by fumarate hydratase, class I: fumB (LYSCAS_24550); fumarate hydratase, class II: fumC (LYSCAS_30320).
10) (S)-Malate <=> Oxaloacetate. (S)-Malate + NAD+ <=> Oxaloacetate + NADH + H+ (R00342, EC 1.1.1.37). Catalysed by malate dehydrogenase: mdh (LYSCAS_04660).

## Reaction sequence 2
1) Pyruvate + Thiamin diphosphate => 2-(alpha-Hydroxyethyl)thiamine diphosphate. Pyruvate + Thiamin diphosphate <=> 2-(alpha-Hydroxyethyl)thiamine diphosphate + CO2 (R00014, EC 1.2.4.1). Catalysed by pyruvate dehydrogenase E1 component: aceE (LYSCAS_14830).
2) 2-(alpha-Hydroxyethyl)thiamine diphosphate + Enzyme N6-(lipoyl)lysine <=> [Dihydrolipoyllysine-residue acetyltransferase] S-acetyldihydrolipoyllysine + Thiamin diphosphate (R03270, EC 1.2.4.1). Catalysed by pyruvate dehydrogenase E1 component: aceE.
3) [Dihydrolipoyllysine-residue acetyltransferase] S-acetyldihydrolipoyllysine <=> Acetyl-CoA + Enzyme N6-(dihydrolipoyl)lysine. Acetyl-CoA + Enzyme N6-(dihydrolipoyl)lysine <=> CoA + [Dihydrolipoyllysine-residue acetyltransferase] S-acetyldihydrolipoyllysine (R02569, EC 2.3.1.12). Catalysed by pyruvate dehydrogenase E2 component (dihydrolipoyllysine-residue acetyltransferase): phdB (LYSCAS_15790).
  Alternative to steps 1-3: Pyruvate => Acetyl-CoA. Pyruvate + CoA + NAD+ <=> Acetyl-CoA + CO2 + NADH + H+ (R00209, EC 1.2.1.104). Catalysed by pyruvate dehydrogenase E1 component: aceE; dihydrolipoyl dehydrogenase: lpdA, ldp; pyruvate dehydrogenase E2 component (dihydrolipoyllysine-residue acetyltransferase): phdB.
4) Enzyme N6-(dihydrolipoyl)lysine <=> Enzyme N6-(lipoyl)lysine. Reaction R07618 (lpdA, ldp), as in step 6 of reaction sequence 1.

## Further reactions
  Oxaloacetate => Phosphoenolpyruvate. GTP + Oxaloacetate <=> GDP + Phosphoenolpyruvate + CO2 (R00431, EC 4.1.1.32). Catalysed by phosphoenolpyruvate carboxykinase (GTP): pckG (LYSCAS_18060).
  Oxaloacetate => Phosphoenolpyruvate. ITP + Oxaloacetate <=> IDP + Phosphoenolpyruvate + CO2 (R00726, EC 4.1.1.32). Catalysed by phosphoenolpyruvate carboxykinase (GTP): pckG.

## Compounds on the reference map, across all species
Pyruvate; Acetyl-CoA; 2-Oxoglutarate; Oxaloacetate; Succinate; Thiamin diphosphate; Phosphoenolpyruvate; Succinyl-CoA; Fumarate; (S)-Malate; Citrate; Isocitrate; cis-Aconitate; 2-(alpha-Hydroxyethyl)thiamine diphosphate; Oxalosuccinate; 3-Carboxy-1-hydroxypropyl-ThPP; Enzyme N6-(lipoyl)lysine; Enzyme N6-(dihydrolipoyl)lysine; [Dihydrolipoyllysine-residue succinyltransferase] S-succinyldihydrolipoyllysine; [Dihydrolipoyllysine-residue acetyltransferase] S-acetyldihydrolipoyllysine

This pathway is Citrate cycle (TCA cycle) - Noviluteimonas caseinilytica.
KEGG pathway lcas00020
Class: Metabolism > Carbohydrate metabolism

The citrate cycle (TCA cycle, Krebs cycle) is an important aerobic pathway for the final steps of the oxidation of carbohydrates and fatty acids. The cycle starts with acetyl-CoA, the activated form of acetate, derived from glycolysis and pyruvate oxidation for carbohydrates and from beta oxidation of fatty acids. The two-carbon acetyl group in acetyl-CoA is transferred to the four-carbon compound of oxaloacetate to form the six-carbon compound of citrate. In a series of reactions two carbons in citrate are oxidized to CO2 and the reaction pathway supplies NADH for use in the oxidative phosphorylation and other metabolic processes. The pathway also supplies important precursor metabolites including 2-oxoglutarate. At the end of the cycle the remaining four-carbon part is transformed back to oxaloacetate. According to the genome sequence data, many organisms seem to lack genes for the full cycle, but contain genes for specific segments.

## Modules complete in this genome
  Citrate cycle, first carbon oxidation, oxaloacetate => 2-oxoglutarate (M00010)
  Citrate cycle, second carbon oxidation, 2-oxoglutarate => oxaloacetate (M00011)
  Gluconeogenesis, oxaloacetate => fructose-6P (M00003)
  Citrate cycle (TCA cycle, Krebs cycle) (M00009)
  Pyruvate oxidation, pyruvate => acetyl-CoA (M00307)
  Methylcitrate cycle (M00982)

## Related pathways
  Glycolysis / Gluconeogenesis; Ascorbate and aldarate metabolism; Fatty acid biosynthesis; Fatty acid degradation; Oxidative phosphorylation; Arginine biosynthesis; Alanine, aspartate and glutamate metabolism; Valine, leucine and isoleucine degradation; Tyrosine metabolism; D-Amino acid metabolism; Glyoxylate and dicarboxylate metabolism
